Nicotinate and nicotinamide metabolism - Candidatus Azobacteroides pseudotrichonymphae
KEGG pathway aps00760
Organism: Candidatus Azobacteroides pseudotrichonymphae (Prokaryotes > Bacteria > Bacteroidota > Azobacteroides)
Projected from a reference pathway through KEGG orthologs, so not all of it need apply to this organism.
Class: Metabolism > Metabolism of cofactors and vitamins

NAD biosynthesis, aspartate => quinolinate => NAD (module M00115, complete in this genome)
Step 1: L-Aspartate => Iminoaspartate. L-Aspartate + Oxygen <=> Iminoaspartate + Hydrogen peroxide (R00481, EC 1.4.3.16). Catalysed by L-aspartate oxidase: CFPG_343.
Step 2: Iminoaspartate => Quinolinate. Quinolinate + 2 H2O + Orthophosphate <=> Iminoaspartate + Glycerone phosphate (R04292, EC 2.5.1.72). Catalysed by quinolinate synthase: CFPG_271.
Step 3: Quinolinate => Nicotinate D-ribonucleotide. Nicotinate D-ribonucleotide + Diphosphate + CO2 <=> Quinolinate + 5-Phospho-alpha-D-ribose 1-diphosphate (R03348, EC 2.4.2.19). Catalysed by nicotinate-nucleotide pyrophosphorylase (carboxylating): CFPG_598.
Step 4: Nicotinate D-ribonucleotide <=> Deamino-NAD+. ATP + Nicotinate D-ribonucleotide <=> Diphosphate + Deamino-NAD+ (R03005, EC 2.7.7.18). Catalysed by nicotinate-nucleotide adenylyltransferase: CFPG_403.
Step 5: Deamino-NAD+ => NAD+. ATP + Deamino-NAD+ + L-Glutamine + H2O <=> AMP + Diphosphate + NAD+ + L-Glutamate (R00257, EC 6.3.5.1). Catalysed by NAD+ synthase (glutamine-hydrolysing): CFPG_118.

Further reactions
Nicotinate D-ribonucleotide => Nicotinate D-ribonucleoside. Nicotinate D-ribonucleotide + H2O <=> Nicotinate D-ribonucleoside + Orthophosphate (R03346, EC 3.1.3.5). Catalysed by 5'/3'-nucleotidase: CFPG_614.
Nicotinate D-ribonucleoside <=> Nicotinate. Nicotinate D-ribonucleoside + Orthophosphate <=> Nicotinate + alpha-D-Ribose 1-phosphate + H+ (R02295, EC 2.4.2.1). Catalysed by purine-nucleoside phosphorylase: CFPG_445.
Nicotinamide D-ribonucleotide <=> NAD+. ATP + Nicotinamide D-ribonucleotide <=> Diphosphate + NAD+ (R00137, EC 2.7.7.18). Catalysed by nicotinate-nucleotide adenylyltransferase: CFPG_403.
NAD+ => NADP+. ATP + NAD+ <=> ADP + NADP+ (R00104, EC 2.7.1.23). Catalysed by NAD+ kinase: CFPG_223.
NAD+ => Nicotinamide. NAD+ + Histone N6-acetyl-L-lysine + H2O <=> Nicotinamide + Histone-L-lysine + O-Acetyl-ADP-ribose + H+ (R10633, EC 2.3.1.286). Catalysed by NAD-dependent protein deacetylase/lipoamidase: CFPG_395.
NAD+ => Nicotinamide. NAD+ + Protein N6-acetyl-L-lysine + H2O <=> Nicotinamide + Protein lysine + O-Acetyl-ADP-ribose + H+ (R10634, EC 2.3.1.286). Catalysed by NAD-dependent protein deacetylase/lipoamidase: CFPG_395.
Nicotinamide D-ribonucleotide => Nicotinamide-beta-riboside. Nicotinamide D-ribonucleotide + H2O <=> Nicotinamide-beta-riboside + Orthophosphate (R02323, EC 3.1.3.5). Catalysed by 5'/3'-nucleotidase: CFPG_614.
Nicotinamide-beta-riboside <=> Nicotinamide. Nicotinamide-beta-riboside + Orthophosphate <=> Nicotinamide + alpha-D-Ribose 1-phosphate (R02294, EC 2.4.2.1). Catalysed by purine-nucleoside phosphorylase: CFPG_445.

Modules complete in this genome
NAD biosynthesis, aspartate => quinolinate => NAD (M00115)
